# Butoconazole Action Pathway (SMP0125812, PW127380)

Organism: Homo sapiens
Category: Metabolite Pathway / Drug Action

## Summary
Butoconazole is an imidazole antifungal used to treat vulvovaginal candidiasis. The exact mechanism of the antifungal action of butoconazole is unknown, however, it is presumed to function as other imidazole derivatives via inhibition of steroid synthesis. Imidazoles generally inhibit the conversion of lanosterol to ergosterol via the inhibition of the enzyme cytochrome P450 14α-demethylase. Butoconazole inhibits lanosterol 14-alpha demethylase in the endoplasmic reticulum of fungal cells. Lanosterol 14-alpha demethylase is the enzyme that catalyzes the synthesis of 4,4'-dimethyl cholesta-8,14,24-triene-3-beta-ol from lanosterol. With this enzyme inhibited ergosterol synthesis cannot occur which causes a significant low concentration of ergosterol in the fungal cell. Ergosterol is essential in maintaining membrane integrity in fungi. Without ergosterol, the fungus cell cannot synthesize membranes thereby increasing fluidity and preventing growth of new cells. This leads to cell lysis which causes it to collapse and die.

## Reactions among these elements
1. Lanosterol + 3 Oxygen + 3 NADPH => 4,4-Dimethylcholesta-8,14,24-trienol + Formic acid + 3 NADP + 4 Water; catalysed by Lanosterol 14-alpha demethylase (CYP51A1)

## Proteins
Lanosterol 14-alpha demethylase (CYP51A1, Q16850)

## Compounds and other labels in the diagram
4,4-Dimethylcholesta-8,14,24-trienol; Butoconazole; Ergosterol; Formic acid; Hydrogen Ion; Lanosterol; NADP; NADPH; Oxygen; Water

## References
PMID 16963187, PMID 29126136